Organism: Haematococcus lacustris. Proteins placed by automatic annotation (unreviewed entries).

Sub-pathway: (S)-tetrahydrodipicolinate from L-aspartate
Step 1 of 4: aspartate kinase (EC 2.7.2.4). Genes: HaLaN_04927 (A0A699YJQ5), HaLaN_30817 (A0A6A0AHF8)
  L-aspartate + ATP = 4-phospho-L-aspartate + ADP [RHEA:23776]

Sub-pathway: DL-2,6-diaminopimelate from LL-2,6-diaminopimelate
Step 1 of 1: diaminopimelate epimerase (EC 5.1.1.7). Genes: HaLaN_07192 (A0A699YVM6)
  (2S,6S)-2,6-diaminopimelate = meso-2,6-diaminopimelate [RHEA:15393]

Pathway: L-lysine biosynthesis via DAP pathway (amino-acid biosynthesis) in Haematococcus lacustris.
